Organism: Dioscorea dumetorum
Source: MapMan bin assignment (PLAZA 5.0)

Genes assigned to this bin (2):
- DDU819G0023
- DDU637G0121

MapMan bin: DNA damage response > DNA damage sensing and signalling > DNA damage checkpoint activation > 9-1-1 DNA damage sensor complex > component RAD1-LIKE
Identifier: 14.1.3.2.2
Parent bin: DNA damage response > DNA damage sensing and signalling > DNA damage checkpoint activation > 9-1-1 DNA damage sensor complex
